Pathway: DNA replication - Tunturiibacter psychrotolerans
KEGG pathway tpsc03030
Organism: Tunturiibacter psychrotolerans (Prokaryotes > Bacteria > Acidobacteriota > Tunturiibacter)
Projected from a reference pathway through KEGG orthologs, so not all of it need apply to this organism.
Only part of this genome's gene assignments is listed here.
Class: Genetic Information Processing > Replication and repair

[Genes]
- ligA (RBB77_00530): DNA ligase (NAD+) [K01972; EC 6.5.1.2]
- dnaB (RBB77_03100): replicative DNA helicase [K02314; EC 5.6.2.3]
- dnaG (RBB77_03630): DNA primase [K02316; EC 2.7.7.101]
- dnaE (RBB77_13725): DNA polymerase III subunit alpha [K02337; EC 2.7.7.7]
- dnaN (RBB77_02745): DNA polymerase III subunit beta [K02338; EC 2.7.7.7]
- holA (RBB77_08500): DNA polymerase III subunit delta [K02340; EC 2.7.7.7]
- dnaX (RBB77_11970): DNA polymerase III subunit gamma/tau [K02343; EC 2.7.7.7]
